MapMan bin: Amino acid metabolism > aspartate group amino acid biosynthesis > asparagine > asparagine aminotransaminase
Species: Spirodela polyrhiza
Database: MapMan bin assignment (MapMan store resource 545)
Identifier: 4.2.1.3
Parent bin: Amino acid metabolism > aspartate group amino acid biosynthesis > asparagine

Genes assigned to this bin (1):
- spipo3g0055400
